Protoheme biosynthesis in Orlajensenia leifsoniae

Class: Porphyrin-containing compound metabolism. Proteins placed by automatic annotation (unreviewed entries).

Member: coproporphyrin ferrochelatase (EC 4.99.1.9). Genes: cpfC (E4M00_09035, A0A4Y9R154)
  Fe-coproporphyrin III + 2 H(+) = coproporphyrin III + Fe(2+) [RHEA:49572]
